MapMan bin: RNA processing > messenger ribonucleoparticle (mRNP) export > TREX/THO mRNP trafficking complex > mRNA export adaptor activities
Species: Citrus clementina
Database: MapMan bin assignment (PLAZA 5.0)
Identifier: 16.10.1.2
Parent bin: RNA processing > messenger ribonucleoparticle (mRNP) export > TREX/THO mRNP trafficking complex
Child terms with annotated genes: RNA processing > messenger ribonucleoparticle (mRNP) export > TREX/THO mRNP trafficking complex > mRNA export adaptor activities > mRNA-binding adaptor (ALY/Tho4) (4); RNA processing > messenger ribonucleoparticle (mRNP) export > TREX/THO mRNP trafficking complex > mRNA export adaptor activities > UAP56-associated factor (UIEF) (1)

RNA processing > messenger ribonucleoparticle (mRNP) export > TREX/THO mRNP trafficking complex > mRNA export adaptor activities > mRNA-binding adaptor (ALY/Tho4) (4):
LOC18034334, LOC18037951, LOC18040081, LOC18045287

RNA processing > messenger ribonucleoparticle (mRNP) export > TREX/THO mRNP trafficking complex > mRNA export adaptor activities > UAP56-associated factor (UIEF) (1):
- LOC18049585 (uncharacterized LOC18049585)
